Protoporphyrin-IX biosynthesis in Parahoeflea halophila

Class: Porphyrin-containing compound metabolism. Proteins placed by automatic annotation (unreviewed entries).

Sub-pathway: 5-aminolevulinate from glycine
Step 1 of 1: 5-aminolevulinate synthase (EC 2.3.1.37). Genes: SAMN05877838_3747 (A0A286IHI1)
  succinyl-CoA + glycine + H(+) = 5-aminolevulinate + CO2 + CoA [RHEA:12921]

Sub-pathway: coproporphyrinogen-III from 5-aminolevulinate
Step 1 of 4: porphobilinogen synthase (EC 4.2.1.24). Genes: SAMN05877838_2260 (A0A286IBB4)
  2 5-aminolevulinate = porphobilinogen + 2 H2O + H(+) [RHEA:24064]
Step 2 of 4: hydroxymethylbilane synthase (EC 2.5.1.61). Genes: hemC (SAMN05877838_1776, A0A286I9Z7)
  4 porphobilinogen + H2O = hydroxymethylbilane + 4 NH4(+) [RHEA:13185]
Step 4 of 4: uroporphyrinogen decarboxylase (EC 4.1.1.37). Genes: hemE (SAMN05877838_1842, A0A286IBE1)
  uroporphyrinogen III + 4 H(+) = coproporphyrinogen III + 4 CO2 [RHEA:19865]

Sub-pathway: protoporphyrinogen-IX from coproporphyrinogen-III (AdoMet route)
Step 1 of 1: coproporphyrinogen dehydrogenase (EC 1.3.98.3). Genes: SAMN05877838_0682 (A0A286HNY1)
  coproporphyrinogen III + 2 S-adenosyl-L-methionine = protoporphyrinogen IX + 2 5'-deoxyadenosine + 2 L-methionine + 2 CO2 [RHEA:15425]

Sub-pathway: protoporphyrinogen-IX from coproporphyrinogen-III (O2 route)
Step 1 of 1: coproporphyrinogen oxidase (EC 1.3.3.3). Genes: hemF (SAMN05877838_1003, A0A286I3I9)
  coproporphyrinogen III + O2 + 2 H(+) = protoporphyrinogen IX + 2 CO2 + 2 H2O [RHEA:18257]

Sub-pathway: protoporphyrin-IX from protoporphyrinogen-IX
Step 1 of 1. Genes: SAMN05877838_0277 (A0A286HN17), SAMN05877838_1841 (A0A286IA08), SAMN05877838_3942 (A0A286IFY5)
  protoporphyrinogen IX + 3 A = protoporphyrin IX + 3 AH2 [RHEA:62000]
